A KEGG organism pathway
Organism: Mucilaginibacter ginsenosidivorans (Prokaryotes > Bacteria > Bacteroidota > Mucilaginibacter)
The steps and any description are KEGG's general ones. This genome's genes are matched to them by orthology.

## Genes
FRZ54_05530: SGNH/GDSL hydrolase family protein [K01186; EC 3.2.1.18]
FRZ54_04270: glycoside hydrolase family 2 [K01195; EC 3.2.1.31]
FRZ54_23505: glycosyl hydrolase [K01201; EC 3.2.1.45]
FRZ54_12295: alpha-N-acetylglucosaminidase [K01205; EC 3.2.1.50]
FRZ54_02835: alpha-fucosidase [K01206; EC 3.2.1.51]
FRZ54_02865: alpha-L-fucosidase [K01206; EC 3.2.1.51]
FRZ54_03210: alpha-L-fucosidase [K01206; EC 3.2.1.51]
FRZ54_09185: carbohydrate-binding protein [K01206; EC 3.2.1.51]
FRZ54_11485: glycoside hydrolase [K01206; EC 3.2.1.51]
FRZ54_12015: alpha-L-fucosidase [K01206; EC 3.2.1.51]
FRZ54_12035: alpha-L-fucosidase [K01206; EC 3.2.1.51]
FRZ54_17940: alpha-L-fucosidase [K01206; EC 3.2.1.51]
FRZ54_15740: N(4)-(beta-N-acetylglucosaminyl)-L-asparaginase [K01444; EC 3.5.1.26]
FRZ54_10090: family 20 glycosylhydrolase [K12373; EC 3.2.1.52]
FRZ54_16460: family 20 glycosylhydrolase [K12373; EC 3.2.1.52]
FRZ54_18135: family 20 glycosylhydrolase [K12373; EC 3.2.1.52]
FRZ54_19610: family 20 glycosylhydrolase [K12373; EC 3.2.1.52]
FRZ54_09580: DUF1211 domain-containing protein [K24915]
FRZ54_11195: DUF1211 domain-containing protein [K24915]
FRZ54_16230: DUF1211 domain-containing protein [K24915]

This pathway is Lysosome - Mucilaginibacter ginsenosidivorans.
KEGG pathway mgin04142
Class: Cellular Processes > Transport and catabolism

Lysosomes are membrane-delimited organelles in animal cells serving as the cell's main digestive compartment to which all sorts of macromolecules are delivered for degradation. They contain more than 40 hydrolases in an acidic environment (pH of about 5). After synthesis in the ER, lysosomal enzymes are decorated with mannose-6-phosphate residues, which are recognized by mannose-6-phosphate receptors in the trans-Golgi network. They are packaged into clathrin-coated vesicles and are transported to late endosomes. Substances for digestion are acquired by the lysosomes via a series of processes including endocytosis, phagocytosis, and autophagy.
